Hypericibacter-adhaerens (paromita98/RECONSTRUCTION-OF-GENOME-SCALE-METABOLIC-MODEL): guanosine nucleotides degradation I
Organism: Hypericibacter adhaerens
30 reactions and 9 genes.

1. Adenosine 5'-monophosphate phosphohydrolase, EC 3.1.3.5
   H2O + AMP -> Phosphate + Adenosine  (cytosol)
   KEGG R00183; MetaNetX MNXR102037

2. Adenosine ribohydrolase, EC 3.2.2.1
   H2O + Adenosine -> Adenine + D-Ribose  (cytosol)
   Genes: NZ_CP042582_1_2246314_2247261
   KEGG R01245; MetaNetX MNXR95459

3. Xanthosine ribohydrolase, EC 3.2.2.1
   H2O + Xanthosine <-> D-Ribose + XAN  (cytosol)
   Genes: NZ_CP042582_1_2246314_2247261
   KEGG R02143; MetaNetX MNXR105245

4. N-D-ribosylpurine ribohydrolase, EC 3.2.2.1
   H2O + Nebularine <-> D-Ribose + Purine  (cytosol)
   Genes: NZ_CP042582_1_2246314_2247261
   KEGG R02341; MetaNetX MNXR107451

5. N-D-ribosylpurine ribohydrolase, EC 3.2.2.1
   H2O + Nebularine <-> Purine + beta-D-Ribofuranose  (cytosol)
   Genes: NZ_CP042582_1_2246314_2247261

6. Adenosine ribohydrolase, EC 3.2.2.1
   H2O + Adenosine <-> Adenine + beta-D-Ribofuranose  (cytosol)
   Genes: NZ_CP042582_1_2246314_2247261

7. Guanosine ribohydrolase, EC 3.2.2.1
   H2O + Guanosine <-> Guanine + beta-D-Ribofuranose  (cytosol)
   Genes: NZ_CP042582_1_2246314_2247261

8. Inosine ribohydrolase, EC 3.2.2.1
   H2O + Inosine <-> HYXN + beta-D-Ribofuranose  (cytosol)
   Genes: NZ_CP042582_1_2246314_2247261

9. hypoxanthine:NAD+ oxidoreductase, EC 1.17.1.4, 1.1.1.204
   H2O + NAD + HYXN <-> H+ + NADH + XAN  (cytosol)
   Genes: NZ_CP042582_1_1151240_1148940 or NZ_CP042582_1_1694357_1692051 or NZ_CP042582_1_2359249_2361531 or NZ_CP042582_1_2788819_2791149 or NZ_CP042582_1_2986664_2988814 or NZ_CP042582_1_3311165_3313336 or NZ_CP042582_1_3789757_3791976 or NZ_CP042582_1_5147440_5145137
   KEGG R01768; MetaNetX MNXR100747

10. xanthine:NAD+ oxidoreductase, EC 1.17.1.4, 1.1.1.204
   H2O + NAD + XAN <-> H+ + NADH + Urate  (cytosol)
   Genes: NZ_CP042582_1_1151240_1148940 or NZ_CP042582_1_1694357_1692051 or NZ_CP042582_1_2359249_2361531 or NZ_CP042582_1_2788819_2791149 or NZ_CP042582_1_2986664_2988814 or NZ_CP042582_1_3311165_3313336 or NZ_CP042582_1_3789757_3791976 or NZ_CP042582_1_5147440_5145137
   KEGG R02103; MetaNetX MNXR105225

11. Xanthosine ribohydrolase, EC 3.2.2.1
   H2O + Xanthosine <-> XAN + beta-D-Ribofuranose  (cytosol)
   Genes: NZ_CP042582_1_2246314_2247261

12. Cytidine-5'-monophosphate phosphohydrolase, EC 3.1.3.5
   H2O + CMP -> Phosphate + Cytidine  (cytosol)
   KEGG R00511; MetaNetX MNXR102034

13. Uridine 5'-monophosphate phosphohydrolase, EC 3.1.3.5
   H2O + UMP -> Phosphate + Uridine  (cytosol)
   KEGG R00963; MetaNetX MNXR102032

14. Inosine 5'-monophosphate phosphohydrolase, EC 3.1.3.5
   H2O + IMP -> Phosphate + Inosine  (cytosol)
   KEGG R01126; MetaNetX MNXR102030

15. Inosine ribohydrolase, EC 3.2.2.1
   H2O + Inosine -> D-Ribose + HYXN  (cytosol)
   Genes: NZ_CP042582_1_2246314_2247261
   KEGG R01770; MetaNetX MNXR100844

16. Guanosine 5'-monophosphate phosphohydrolase, EC 3.1.3.5
   H2O + GMP -> Phosphate + Guanosine  (cytosol)
   KEGG R01227; MetaNetX MNXR100381

17. Guanosine ribohydrolase, EC 3.2.2.1
   H2O + Guanosine -> D-Ribose + Guanine  (cytosol)
   Genes: NZ_CP042582_1_2246314_2247261
   KEGG R01677; MetaNetX MNXR100392

18. Guanosine aminohydrolase, EC 3.5.4.15
   H2O + H+ + Guanosine -> NH3 + Xanthosine  (cytosol)
   KEGG R02145; MetaNetX MNXR105466

19. Thymidylate 5'-phosphohydrolase, EC 3.1.3.5
   H2O + dTMP -> Phosphate + Thymidine  (cytosol)
   KEGG R01569; MetaNetX MNXR102035

20. 2'-Deoxycytidine 5'-monophosphate phosphohydrolase, EC 3.1.3.5
   H2O + dCMP -> Phosphate + Deoxycytidine  (cytosol)
   KEGG R01664; MetaNetX MNXR102033

21. 2'-Deoxyguanosine 5'-monophosphate phosphohydrolase, EC 3.1.3.5
   H2O + dGMP -> Phosphate + Deoxyguanosine  (cytosol)
   KEGG R01968; MetaNetX MNXR102038

22. 2'-Deoxyadenosine 5'-monophosphate phosphohydrolase, EC 3.1.3.5
   H2O + dAMP -> Phosphate + Deoxyadenosine  (cytosol)
   KEGG R02088; MetaNetX MNXR102036

23. 2'-Deoxyuridine 5'-monophosphate phosphohydrolase, EC 3.1.3.5
   H2O + dUMP -> Phosphate + Deoxyuridine  (cytosol)
   KEGG R02102; MetaNetX MNXR102028

24. Nicotinamide ribonucleotide phosphohydrolase, EC 3.1.3.5
   H2O + Nicotinamide ribonucleotide -> Phosphate + N-Ribosylnicotinamide  (cytosol)
   KEGG R02323; MetaNetX MNXR101970

25. N-Ribosylnicotinamide ribohydrolase, EC 3.2.2.1
   H2O + N-Ribosylnicotinamide -> H+ + Nicotinamide + D-Ribose  (cytosol)
   Genes: NZ_CP042582_1_2246314_2247261
   KEGG R01273; MetaNetX MNXR106899

26. N-ribosylnicotinamide ribohydrolase, EC 3.2.2.1
   H2O + N-Ribosylnicotinamide -> H+ + Nicotinamide + beta-D-Ribofuranose  (cytosol)
   Genes: NZ_CP042582_1_2246314_2247261

27. Xanthosine 5'-phosphate phosphohydrolase, EC 3.1.3.5
   H2O + XMP -> Phosphate + Xanthosine  (cytosol)
   KEGG R02719; MetaNetX MNXR102029

28. Nicotinate D-ribonucleotide phosphohydrolase, EC 3.1.3.5
   H2O + Nicotinate ribonucleotide -> Phosphate + Nicotinate D-ribonucleoside  (cytosol)
   KEGG R03346; MetaNetX MNXR102027

29. 5'-ribonucleotide phosphohydrolase, EC 3.1.3.5
   H2O + 5'-Ribonucleotide -> Phosphate + H+ + Ribonucleoside  (cytosol)
   KEGG R07297; MetaNetX MNXR110972

30. 5'-nucleotidase (dIMP), EC 3.1.3.5
   H2O + dIMP -> Phosphate + Deoxyinosine  (cytosol)

Genes: NZ_CP042582_1_2246314_2247261, NZ_CP042582_1_1151240_1148940, NZ_CP042582_1_1694357_1692051, NZ_CP042582_1_2359249_2361531, NZ_CP042582_1_2788819_2791149, NZ_CP042582_1_2986664_2988814, NZ_CP042582_1_3311165_3313336, NZ_CP042582_1_3789757_3791976, NZ_CP042582_1_5147440_5145137